One subsystem of Lactobacillus silagincola strain IWT5 (Tjmoutinho/Lactobacillus), a genome-scale metabolic model of Secundilactobacillus silagincola: 13 reactions and 11 genes.
The model file names no subsystems; reactions are grouped by the subsystem or pathway that their identifiers have in BiGG, VMH, KEGG or MetaCyc, so a group may be only a fragment of its pathway.

1. CDP-3,6-dideoxy-D-glucose 2-epimerase, EC 5.1.3.10
   CDPparatose <-> CDPtyvelose  (cytosol)
   Genes: 1714681_._3_._peg_._1939

2. N-Acetyl-D-glucosamine 1-phosphate 1,6-phosphomutase, EC 5.4.2.3
   N-Acetyl-D-glucosamine 6-phosphate <-> N-Acetyl-D-glucosamine1-phosphate  (cytosol)
   Genes: 1714681_._3_._peg_._1655

3. UTP:N-acetyl-alpha-D-glucosamine-1-phosphate uridylyltransferase, EC 2.7.7.23
   UTP + N-Acetyl-D-glucosamine1-phosphate <-> PPi + UDP-N-acetylglucosamine  (cytosol)
   Genes: 1714681_._3_._peg_._2002 and 1714681_._3_._peg_._2002

4. UDP-N-acetyl-D-glucosamine 2-epimerase, EC 3.2.1.183, 5.1.3.14
   H2O + UDP-N-acetylglucosamine -> UDP + N-Acetyl-D-mannosamine  (cytosol)
   Genes: 1714681_._3_._peg_._1939

5. UDP-N-acetyl-D-glucosamine 4-epimerase, EC 5.1.3.2, 5.1.3.7
   UDP-N-acetylglucosamine <-> UDP-N-acetyl-D-galactosamine  (cytosol)
   Genes: 1714681_._3_._peg_._543

6. UDP-N-acetyl-D-glucosamine 2-epimerase, EC 5.1.3.14
   UDP-N-acetylglucosamine <-> UDP-N-acetyl-D-mannosamine  (cytosol)
   Genes: 1714681_._3_._peg_._1939

7. Phosphoenolpyruvate:UDP-N-acetyl-D-glucosamine 1-carboxyvinyl-transferase, EC 2.5.1.7
   UDP-N-acetylglucosamine + Phosphoenolpyruvate <-> Phosphate + UDP-N-acetylglucosamine enolpyruvate  (cytosol)
   Genes: 1714681_._3_._peg_._2013 or 1714681_._3_._peg_._2047

8. UDP-N-acetylmuramate:NADP+ oxidoreductase, EC 1.1.1.158, 1.3.1.98
   NADP + UDP-MurNAc <-> NADPH + H+ + UDP-N-acetylglucosamine enolpyruvate  (cytosol)
   Genes: 1714681_._3_._peg_._2104

9. N-Acetyl-D-glucosamine-6-phosphate amidohydrolase, EC 3.5.1.25
   H2O + N-Acetyl-D-glucosamine 6-phosphate <-> Acetate + D-Glucosamine phosphate  (cytosol)
   Genes: 1714681_._3_._peg_._1761

10. D-glucosamine-6-phosphate aminohydrolase (ketol isomerizing), EC 3.5.99.6
   H2O + D-Glucosamine phosphate -> NH3 + D-fructose-6-phosphate  (cytosol)
   Genes: 1714681_._3_._peg_._2095

11. D-Glucosamine 1-phosphate 1,6-phosphomutase, EC 5.4.2.10
   D-Glucosamine1-phosphate <-> D-Glucosamine phosphate  (cytosol)
   Genes: 1714681_._3_._peg_._2099

12. Acetyl-CoA:D-glucosamine-1-phosphate N-acetyltransferase, EC 2.3.1.157
   Acetyl-CoA + D-Glucosamine1-phosphate -> CoA + H+ + N-Acetyl-D-glucosamine1-phosphate  (cytosol)
   Genes: 1714681_._3_._peg_._2002 and 1714681_._3_._peg_._2002

13. ATP:D-galacturonate 1-phosphotransferase, EC 2.7.1.44
   ATP + D-Galacturonate <-> ADP + H+ + D-Galacturonate 1-phosphate  (cytosol)
   Genes: 1714681_._3_._peg_._910

Subsystem: Amino sugar and nucleotide sugar metabolism